Pathway: Lysine biosynthesis - Flammeovirga pectinis
KEGG pathway fll00300
Organism: Flammeovirga pectinis (Prokaryotes > Bacteria > Bacteroidota > Flammeovirga)
The steps and any description are KEGG's general ones. This genome's genes are matched to them by orthology.
Only part of this genome's gene assignments is listed here.
Class: Metabolism > Amino acid metabolism

Reactions
* L-Aspartate => 4-Phospho-L-aspartate. ATP + L-Aspartate <=> ADP + 4-Phospho-L-aspartate (R00480, EC 2.7.2.4). Catalysed by aspartate kinase: EI427_06480.
* (2S,4S)-4-Hydroxy-2,3,4,5-tetrahydrodipicolinate => 2,3,4,5-Tetrahydrodipicolinate. 2,3,4,5-Tetrahydrodipicolinate + NAD+ + H2O <=> (2S,4S)-4-Hydroxy-2,3,4,5-tetrahydrodipicolinate + NADH + H+ (R04198, EC 1.17.1.8). Catalysed by 4-hydroxy-tetrahydrodipicolinate reductase: dapB (EI427_12555).
* (2S,4S)-4-Hydroxy-2,3,4,5-tetrahydrodipicolinate => 2,3,4,5-Tetrahydrodipicolinate. 2,3,4,5-Tetrahydrodipicolinate + NADP+ + H2O <=> (2S,4S)-4-Hydroxy-2,3,4,5-tetrahydrodipicolinate + NADPH + H+ (R04199, EC 1.17.1.8). Catalysed by 4-hydroxy-tetrahydrodipicolinate reductase: dapB.
* N-Succinyl-2-L-amino-6-oxoheptanedioate <=> N-Succinyl-LL-2,6-diaminoheptanedioate. N-Succinyl-LL-2,6-diaminoheptanedioate + 2-Oxoglutarate <=> N-Succinyl-2-L-amino-6-oxoheptanedioate + L-Glutamate (R04475, EC 2.6.1.17). Catalysed by acetylornithine/N-succinyldiaminopimelate aminotransferase: EI427_03070.
* UDP-N-acetylmuramoyl-L-alanyl-gamma-D-glutamyl-meso-2,6-diaminopimelate => UDP-N-acetylmuramoyl-L-alanyl-D-glutamyl-6-carboxy-L-lysyl-D-alanyl-D-alanine. ATP + UDP-N-acetylmuramoyl-L-alanyl-gamma-D-glutamyl-meso-2,6-diaminopimelate + D-Alanyl-D-alanine <=> ADP + Orthophosphate + UDP-N-acetylmuramoyl-L-alanyl-D-glutamyl-6-carboxy-L-lysyl-D-alanyl-D-alanine (R04617, EC 6.3.2.10). Catalysed by UDP-N-acetylmuramoyl-tripeptide--D-alanyl-D-alanine ligase: murF (EI427_07235).
